# Phytohormone action > signalling peptides

Organism: Vanilla planifolia
Source: MapMan bin assignment (PLAZA 5.0)

Phytohormone action > signalling peptides > NCRP (non-cysteine-rich-peptide) category (70):
HPP92_000634, HPP92_000677, HPP92_001095, HPP92_001492, HPP92_002598, HPP92_003441, HPP92_004110, HPP92_004761, HPP92_004854, HPP92_005199, HPP92_005347, HPP92_005548, HPP92_006451, HPP92_006455, HPP92_006626, HPP92_007302, HPP92_007650, HPP92_007708, HPP92_007997, HPP92_008963, HPP92_009053, HPP92_009157, HPP92_009312, HPP92_010216, HPP92_010634,
HPP92_011513, HPP92_011519, HPP92_011545, HPP92_011566, HPP92_012062, HPP92_012268, HPP92_012435, HPP92_012600, HPP92_013399, HPP92_013565, HPP92_014479, HPP92_015705, HPP92_015915, HPP92_015940, HPP92_016128, HPP92_017047, HPP92_017048, HPP92_017191, HPP92_017273, HPP92_017687, HPP92_018137, HPP92_018417, HPP92_018473, HPP92_018488, HPP92_019699,
HPP92_019898, HPP92_020145, HPP92_021437, HPP92_021666, HPP92_022785, HPP92_023878, HPP92_025062, HPP92_025962, HPP92_025985, HPP92_026000, HPP92_026005, HPP92_026463, HPP92_026657, HPP92_027005, HPP92_027069, HPP92_027098, HPP92_027385, HPP92_027900, HPP92_027901, HPP92_027902

Phytohormone action > signalling peptides > CRP (cysteine-rich-peptide) category (70):
- HPP92_014016
- HPP92_001669
- HPP92_017218
- HPP92_003295
- HPP92_025860
- HPP92_024849
- HPP92_021016
- HPP92_011792
- HPP92_021088
- HPP92_017691
- HPP92_026706
- HPP92_002854
- HPP92_008822
- HPP92_019049
- HPP92_026836
- HPP92_008206
- HPP92_001641
- HPP92_025123
- HPP92_003616
- HPP92_023186
- HPP92_019369
- HPP92_023155
- HPP92_003980
- HPP92_017064
- HPP92_005879
- HPP92_026497
- HPP92_008157
- HPP92_014007
- HPP92_023776
- HPP92_005744
- HPP92_010145
- HPP92_016141
- HPP92_002143
- HPP92_026607
- HPP92_003208
- HPP92_024562
- HPP92_011983
- HPP92_014064
- HPP92_004370
- HPP92_020058
- HPP92_008836
- HPP92_012461
- HPP92_010696
- HPP92_004282
- HPP92_000456
- HPP92_004897
- HPP92_016807
- HPP92_026705
- HPP92_005296
- HPP92_017984
- HPP92_015533
- HPP92_027656
- HPP92_008837
- HPP92_013419
- HPP92_011218
- HPP92_000960
- HPP92_027716
- HPP92_016817
- HPP92_024351
- HPP92_014236
- HPP92_025122
- HPP92_006847
- HPP92_021089
- HPP92_016359
- HPP92_026217
- HPP92_007518
- HPP92_017985
- HPP92_019751
- HPP92_019775
- HPP92_009617

Identifier: 11.10
Parent bin: Phytohormone action
Child terms with annotated genes: Phytohormone action > signalling peptides > NCRP (non-cysteine-rich-peptide) category (70); Phytohormone action > signalling peptides > CRP (cysteine-rich-peptide) category (70)
